A KEGG organism pathway
Organism: Selenomonas sp. oral taxon 920 (Prokaryotes > Bacteria > other Bacillota > Selenomonas)
Genes are placed on KEGG's reference pathway by orthology. The organism may not use every step.

[Genes]
  BCS37_07100: single-stranded-DNA-specific exonuclease RecJ [K07462; EC 3.1.-.-]
  BCS37_03040: single-stranded DNA-binding protein [K03111]
  BCS37_06940: single-stranded DNA-binding protein [K03111]
  BCS37_11520: single-stranded DNA-binding protein [K03111]
  BCS37_00060: recombinase RecF [K03629]
  BCS37_08630: DNA repair protein RecO [K03584]
  BCS37_01530: recombination protein RecR [K06187]
  BCS37_05550: recombinase RecA [K03553]
  BCS37_05230: Holliday junction DNA helicase RuvA [K03550]
  BCS37_05235: Holliday junction DNA helicase RuvB [K03551; EC 5.6.2.4]
  BCS37_05225: crossover junction endodeoxyribonuclease RuvC [K01159; EC 3.1.21.10]
  BCS37_02780: ATP-dependent DNA helicase RecG [K03655; EC 5.6.2.4]
  BCS37_05940: helicase RecD [K03581; EC 3.1.11.5]
  BCS37_06055: DNA polymerase III subunit alpha [K02337; EC 2.7.7.7]
  BCS37_09140: DNA polymerase III subunit alpha [K03763; EC 2.7.7.7]
  BCS37_00070: DNA polymerase III subunit beta [K02338; EC 2.7.7.7]
  BCS37_01520: DNA polymerase III, subunit gamma and tau [K02343; EC 2.7.7.7]
  BCS37_09710: DNA polymerase III subunit delta [K02340; EC 2.7.7.7]
  BCS37_09365: DNA polymerase III subunit delta' [K02341; EC 2.7.7.7]
  BCS37_04545: DNA polymerase III subunit epsilon [K02342; EC 2.7.7.7]
  BCS37_07680: primosomal protein N' [K04066; EC 5.6.2.4]

This pathway is Homologous recombination - Selenomonas sp. oral taxon 920.
KEGG pathway selt03440
Class: Genetic Information Processing > Replication and repair
